DUMP biosynthesis in Shimia litoralis

Class: Pyrimidine metabolism. Proteins placed by automatic annotation (unreviewed entries).

Sub-pathway: dUMP from dCTP (dUTP route)
Step 2 of 2: dUTP diphosphatase (EC 3.6.1.23). Genes: dut (FAP39_01010, A0A4U7N9P3)
  dUTP + H2O = dUMP + diphosphate + H(+) [RHEA:10248]
